FAD biosynthesis in Desulfitobacterium metallireducens DSM 15288

Class: Cofactor biosynthesis. Proteins placed by automatic annotation (unreviewed entries).

Sub-pathway: FAD from FMN
Step 1 of 1: FAD synthase (EC 2.7.7.2); riboflavin kinase (EC 2.7.1.26). Genes: DESME_11250 (W0EDA0)
  FMN + ATP + H(+) = FAD + diphosphate [RHEA:17237]
  riboflavin + ATP = FMN + ADP + H(+) [RHEA:14357]
